Organism: Rugamonas apoptosis. Proteins placed by automatic annotation (unreviewed entries).

Sub-pathway: isocitrate from oxaloacetate
Step 1 of 2: citrate synthase (unknown stereospecificity) (EC 2.3.3.16); citrate (Si)-synthase (EC 2.3.3.1). Genes: gltA (H3H39_18480, A0A7W2FCB6)
  oxaloacetate + acetyl-CoA + H2O = citrate + CoA + H(+) [RHEA:16845]
Step 1 of 2: citrate synthase (unknown stereospecificity) (EC 2.3.3.16); citrate (Si)-synthase (EC 2.3.3.1); 2-methylcitrate synthase (EC 2.3.3.5). Genes: prpC (H3H39_24070, A0A7W2FEI5)
  oxaloacetate + acetyl-CoA + H2O = citrate + CoA + H(+) [RHEA:16845]
  propanoyl-CoA + oxaloacetate + H2O = (2S,3S)-2-methylcitrate + CoA + H(+) [RHEA:23780]
Step 2 of 2: aconitate hydratase (EC 4.2.1.3). Genes: acnA (H3H39_26825, A0A7W2FF98), acnA (H3H39_18530, A0A7W2ILQ0)
  citrate = D-threo-isocitrate [RHEA:10336]
Step 2 of 2: aconitate hydratase (EC 4.2.1.3); 2-methylisocitrate dehydratase (EC 4.2.1.99). Genes: acnB (H3H39_16515, A0A7W2FBM6)
  citrate = D-threo-isocitrate [RHEA:10336]
  (2S,3R)-3-hydroxybutane-1,2,3-tricarboxylate = 2-methyl-cis-aconitate + H2O [RHEA:17941]

Sub-pathway: succinate from succinyl-CoA (ligase route)
Step 1 of 1: succinate--CoA ligase (ADP-forming) (EC 6.2.1.5); succinate--CoA ligase (GDP-forming) (EC 6.2.1.4). Genes: sucD (H3H39_22145, A0A7W2FDJ6), sucC (H3H39_22140, A0A7W2FDM3)
  succinate + ATP + CoA = succinyl-CoA + ADP + phosphate [RHEA:17661]
  GTP + succinate + CoA = succinyl-CoA + GDP + phosphate [RHEA:22120]

Sub-pathway: fumarate from succinate (eukaryal route)
Step 1 of 1: succinate dehydrogenase (EC 1.3.5.1). Genes: H3H39_18495 (A0A7W2FCA2)
  a quinone + succinate = fumarate + a quinol [RHEA:40523]

Sub-pathway: (S)-malate from fumarate
Step 1 of 1: fumarate hydratase (EC 4.2.1.2). Genes: fumC (H3H39_20555, A0A7W2FCY4)
  (S)-malate = fumarate + H2O [RHEA:12460]

Not placed at a step:
Other members. Genes: sdhD (H3H39_18500, A0A7W2FCH7)

Pathway: tricarboxylic acid cycle (carbohydrate metabolism) in Rugamonas apoptosis.
